Pyruvate metabolism in Cellulomonas timonensis DSM 100699
Subsystem of AGORA2 Cellulomonas timonensis DSM 100699, a genome-scale metabolic model of Cellulomonas timonensis DSM 100699, version 2.01. It holds 17 reactions and 23 genes.

1. aldehyde dehydrogenase (aminoacetaldehyde, nad[c]), EC 1.2.1.3
   Aminoacetaldehyde + H2O + NAD+ <-> Glycine + 2 H+ + NADH  (cytosol)
   Genes: BN3788_RS03125

2. acetaldehyde dehydrogenase (acetylating), EC 1.2.1.10
   Acetaldehyde + CoA + NAD+ <-> Acetyl-CoA + H+ + NADH  (cytosol)
   Genes: BN3788_RS08735 or (BN3788_RS08735 or BN3788_RS12915 or BN3788_RS13670)

3. Acetyl-CoA:carbon-dioxide ligase (ADP-forming), EC 6.4.1.2
   Acetyl-CoA + Carboxybiotin-carboxyl-carrier protein -> Holocarboxylase (biotin covalent bound to Lys residue of apoC) + Malonyl-CoA  (cytosol)
   Genes: BN3788_RS08775 and BN3788_RS08775

4. phosphotransacetylase, EC 2.3.1.8
   Acetyl-CoA + phosphate <-> Acetyl phosphate + CoA  (cytosol)
   Genes: BN3788_RS03140

5. acetate kinase, EC 2.7.2.1
   Acetate + ATP <-> Acetyl phosphate + ADP  (cytosol)
   Genes: BN3788_RS03135

6. acylphosphatase (2), EC 3.6.1.7
   Acetyl phosphate + H2O -> Acetate + H+ + phosphate  (cytosol)
   Genes: BN3788_RS12335

7. alcohol dehydrogenase (glycerol), EC 1.1.1.1
   D-Glyceraldehyde + H+ + NADH <-> Glycerol + NAD+  (cytosol)
   Genes: BN3788_RS12915 or BN3788_RS13670 or BN3788_RS08735

8. alcohol dehydrogenase Propanal
   H+ + NADH + Propanal <-> NAD+ + 1-Propanol  (cytosol)
   Genes: BN3788_RS08735 or BN3788_RS13670 or BN3788_RS12915

9. Dihydroxyacetone phosphotransferase, EC 2.7.1.121
   glycerone + Phosphoenolpyruvate -> Dihydroxyacetone phosphate + Pyruvate  (cytosol)
   Genes: BN3788_RS01070 or BN3788_RS01070 or (BN3788_RS00270 or BN3788_RS01065) or BN3788_RS01070 or (BN3788_RS00265 or BN3788_RS01060)

10. 2-aceto-2-hydroxybutanoate synthase, EC 2.2.1.6
   2-Oxobutanoate + H+ + Pyruvate -> (S)-2-Aceto-2-hydroxybutanoate + CO2  (cytosol)
   Genes: BN3788_RS13865 or BN3788_RS13875

11. pyruvate dehydrogenase, EC 1.2.1, 1.2.1.51, 1.2.4.1
   CoA + NAD+ + Pyruvate -> Acetyl-CoA + CO2 + NADH  (cytosol)
   Genes: BN3788_RS15250 or BN3788_RS14905 or BN3788_RS15245

12. pyruvate formate lyase, EC 2.3.1.54
   CoA + Pyruvate -> Acetyl-CoA + Formate  (cytosol)
   Genes: BN3788_RS17515

13. pyruvate oxidase, EC 1.2.2.2
   H2O + Pyruvate + Ubiquinone-8 -> Acetate + CO2 + Ubiquinol-8  (cytosol)
   Genes: BN3788_RS05565

14. Hydroxyacylglutathione Hydrolase, EC 3.1.2.6
   H2O + (R)-S-lactoylglutathionate(1-) -> Reduced glutathione + H+ + D-lactate  (cytosol)
   Genes: BN3788_RS16790

15. L-Lactate dehydrogenase (ubiquinone), EC 1.1.2.3
   L-lactate + Ubiquinone-8 -> Pyruvate + Ubiquinol-8  (cytosol)
   Genes: BN3788_RS01620

16. L-Lactate dehydrogenase (menaquinone), EC 1.1.2.3
   L-lactate + Menaquinone 8 -> Menaquinol 8 + Pyruvate  (cytosol)
   Genes: BN3788_RS01620

17. Malic Enzyme (NADP), EC 1.1.1.40
   L-malate + NADP+ -> CO2 + NADPH + Pyruvate  (cytosol)
   Genes: BN3788_RS00010

Genes: BN3788_RS03125, BN3788_RS08735, BN3788_RS12915, BN3788_RS13670, BN3788_RS08775, BN3788_RS13865, BN3788_RS13875, BN3788_RS03135, BN3788_RS12335, BN3788_RS01070, BN3788_RS00270, BN3788_RS01065, BN3788_RS00265, BN3788_RS01060, BN3788_RS16790, BN3788_RS01620, BN3788_RS00010, BN3788_RS15250, BN3788_RS14905, BN3788_RS15245, BN3788_RS17515, BN3788_RS05565, BN3788_RS03140